AGORA2 Subdoligranulum sp 4 3 54A2FAA: Pentose phosphate pathway
Organism: Subdoligranulum sp 4 3 54A2FAA
19 reactions and 28 genes.

reaction | equation | compartment | EC | gene rule | PMID
DRBK: Deoxyribokinase | ATP + 2-deoxy-D-ribose → 2-deoxy-D-ribose 5-phosphate(2-) + ADP + proton | cytosol | 2.7.1.15 | HMPREF1032_RS02595 | -
DRPAr: 2-Deoxy-D-ribose-5-phosphate acetaldehyde-lyase | 2-deoxy-D-ribose 5-phosphate(2-) ⇌ Acetaldehyde + Glyceraldehyde 3-phosphate | cytosol | 4.1.2.4 | HMPREF1032_RS08580 or HMPREF1032_RS17835 | -
EDA_R: 2-dehydro-3-deoxy-D-gluconate-6-phosphate | 2-Dehydro-3-deoxy-D-gluconate 6-phosphate ⇌ Glyceraldehyde 3-phosphate + Pyruvate | cytosol | 4.1.2.14 | (HMPREF1032_RS00705 or HMPREF1032_RS09305) and (HMPREF1032_RS09305 or HMPREF1032_RS00705) | -
TALA: Transaldolase | Glyceraldehyde 3-phosphate + Sedoheptulose 7-phosphate ⇌ D-Erythrose 4-phosphate + D-Fructose 6-phosphate | cytosol | 2.2.1.2 | HMPREF1032_RS16790 | -
FBA3: Sedoheptulose 1,7-bisphosphate D-glyceraldehyde-3-phosphate-lyase | Sedoheptulose 1,7-bisphosphate ⇌ Dihydroxyacetone phosphate + D-Erythrose 4-phosphate | cytosol | 4.1.2.13 | HMPREF1032_RS14270 or HMPREF1032_RS02320 | -
TKT2: Transketolase | D-Erythrose 4-phosphate + D-xylulose 5-phosphate(2-) ⇌ D-Fructose 6-phosphate + Glyceraldehyde 3-phosphate | cytosol | 2.2.1.1 | (HMPREF1032_RS11630 or HMPREF1032_RS05105) or (HMPREF1032_RS11625 or HMPREF1032_RS05110) | -
TKT1: Transketolase | alpha-D-Ribose 5-phosphate + D-xylulose 5-phosphate(2-) ⇌ Glyceraldehyde 3-phosphate + Sedoheptulose 7-phosphate | cytosol | 2.2.1.1 | (HMPREF1032_RS11630 or HMPREF1032_RS05105) or (HMPREF1032_RS11625 or HMPREF1032_RS05110) | -
PFK_3: ATPSedoheptulose 7-phosphate 1-phosphotransferase | ATP + Sedoheptulose 7-phosphate → ADP + proton + Sedoheptulose 1,7-bisphosphate | cytosol | 2.7.1.11 | HMPREF1032_RS11775 or HMPREF1032_RS03005 or HMPREF1032_RS18635 | -
r0570: 2-Deoxy-D-Ribose 1-Phosphate 1, 5-Phosphomutase Ec:5.4.2.7 | 2-Deoxy-D-ribose 1-phosphate ⇌ 2-deoxy-D-ribose 5-phosphate(2-) | cytosol | 5.4.2.7 | HMPREF1032_RS17825 or HMPREF1032_RS17680 | -
GNK: gluconokinase | ATP + D-gluconate → 6-Phospho-D-gluconate + ADP + proton | cytosol | 2.7.1.12 | HMPREF1032_RS12295 | -
PGL: 6-Phosphogluconolactonase | 6-phospho-D-glucono-1,5-lactone + Water → 6-Phospho-D-gluconate + proton | cytosol | 3.1.1.31 | HMPREF1032_RS19250 | -
PPM: Phosphopentomutase | alpha-D-Ribose 1-phosphate ⇌ alpha-D-Ribose 5-phosphate | cytosol | 5.4.2.-, 5.4.2.2, 5.4.2.7 | HMPREF1032_RS17680 or HMPREF1032_RS17825 | -
PRPPS: Phosphoribosylpyrophosphate Synthetase | ATP + alpha-D-Ribose 5-phosphate ⇌ AMP + proton + 5-Phospho-alpha-D-ribose 1-diphosphate | cytosol | 2.7.6.1 | HMPREF1032_RS14375 or HMPREF1032_RS03485 | -
RPI: Ribose-5-Phosphate Isomerase | alpha-D-Ribose 5-phosphate ⇌ D-ribulose 5-phosphate(2-) | cytosol | 5.3.1.6 | HMPREF1032_RS15680 or HMPREF1032_RS00840 | -
RPE: Ribulose 5-Phosphate 3-Epimerase | D-ribulose 5-phosphate(2-) ⇌ D-xylulose 5-phosphate(2-) | cytosol | 5.1.3.1 | HMPREF1032_RS05155 or HMPREF1032_RS09885 | -
RBK: Ribokinase | ATP + D-ribose → ADP + proton + alpha-D-Ribose 5-phosphate | cytosol | 2.7.1.15 | HMPREF1032_RS02595 | -
RBK_D: D-Ribulokinase | ATP + D-ribulose → ADP + proton + D-ribulose 5-phosphate(2-) | cytosol | 2.7.1.47 | HMPREF1032_RS20010 | -
RBK_L1: L-ribulokinase (L-ribulose) | ATP + L-Ribulose → ADP + proton + L-Ribulose 5-phosphate | cytosol | 2.7.1.16 | HMPREF1032_RS20010 | -
XYLK: Xylulokinase | ATP + D-xylulose → ADP + proton + D-xylulose 5-phosphate(2-) | cytosol | 2.7.1.17 | HMPREF1032_RS14275 or HMPREF1032_RS20025 | -

Genes: HMPREF1032_RS02595, HMPREF1032_RS08580, HMPREF1032_RS17835, HMPREF1032_RS00705, HMPREF1032_RS09305, HMPREF1032_RS14270, HMPREF1032_RS02320, HMPREF1032_RS12295, HMPREF1032_RS11775, HMPREF1032_RS03005, HMPREF1032_RS18635, HMPREF1032_RS19250, HMPREF1032_RS17680, HMPREF1032_RS17825, HMPREF1032_RS14375, HMPREF1032_RS03485, HMPREF1032_RS20010, HMPREF1032_RS05155, HMPREF1032_RS09885, HMPREF1032_RS15680, HMPREF1032_RS00840, HMPREF1032_RS16790, HMPREF1032_RS11630, HMPREF1032_RS05105, HMPREF1032_RS11625, HMPREF1032_RS05110, HMPREF1032_RS14275, HMPREF1032_RS20025